Organism: Flavobacterium nitrogenifigens. Proteins placed by automatic annotation (unreviewed entries).

Other members. Genes: SAMN06265220_104194 (A0A521EEL4), HNP37_003686 (A0A7W7N9K6)

Pathway: dimethylallyl diphosphate biosynthesis (isoprenoid biosynthesis) in Flavobacterium nitrogenifigens.
